One subsystem of EMBL GEMs Solemya elarraichensis gill symbiont, a genome-scale metabolic model of Solemya elarraichensis gill symbiont: 23 reactions and 19 genes.
The model file names no subsystems; reactions are grouped by the subsystem or pathway that their identifiers have in BiGG, VMH, KEGG or MetaCyc, so a group may be only a fragment of its pathway.

1. Murein D,D-endopeptidase (murein4px4px4p) (periplasm)
   H2O + Three disacharide linked murein units (tetrapeptide crosslinked tetrapeptide (A2pm->D-ala) & tetrapeptide corsslinked tetrapeptide (A2pm->D-ala)) (middle of chain) => Three disacharide linked murein units (tetrapeptide crosslinked tetrapeptide (A2pm->D-ala), one uncrosslinked tetrapaptide) (middle of chain)  (periplasm)

2. Murein lytic transglycosylase (murein4px4p4p) (periplasm)
   Three disacharide linked murein units (tetrapeptide crosslinked tetrapeptide (A2pm->D-ala), one uncrosslinked tetrapaptide) (middle of chain) => N-Acetyl-D-glucosamine(anhydrous)N-Acetylmuramyl-tetrapeptide + Two disacharide linked murein units, tetrapeptide corsslinked tetrapeptide (A2pm->D-ala) (middle of chain)  (periplasm)
   Genes: WP_078485590.1 or WP_078486159.1 or WP_078486990.1 or WP_078487448.1 or WP_078487504.1 or WP_078488299.1

3. N-Acetyl-D-glucosamine(anhydrous)N-Acetylmuramyl-tetrapeptide amidase (periplasm)
   N-Acetyl-D-glucosamine(anhydrous)N-Acetylmuramyl-tetrapeptide + H2O => L-alanine-D-glutamate-meso-2,6-diaminoheptanedioate-D-alanine + N-Acetyl-D-glucosamine(anhydrous)N-Acetylmuramic acid  (periplasm)
   Genes: WP_078487989.1

4. GlcNAc-anhMurNAc transport in via proton symport (periplasm)
   N-Acetyl-D-glucosamine(anhydrous)N-Acetylmuramic acid [periplasm] + H+ [periplasm] => N-Acetyl-D-glucosamine(anhydrous)N-Acetylmuramic acid [cytosol] + H+ [cytosol]
   Genes: WP_078485927.1

5. N-Acetyl-D-glucosamine(anhydrous)N-Acetylmuramyl beta -1,4-N-acetylglucosaminidase
   N-Acetyl-D-glucosamine(anhydrous)N-Acetylmuramic acid + H2O => N-Acetyl-D-glucosamine + 1,6-anhydrous-N-Acetylmuramate  (cytosol)
   Genes: WP_078485996.1 or WP_078487000.1

6. N-acetylglucosamine kinase, EC 2.7.1.59
   N-Acetyl-D-glucosamine + ATP => N-Acetyl-D-glucosamine 6-phosphate + ADP + H+  (cytosol)

7. 1,6-anhydrous-N-Acetylmuramate kinase
   1,6-anhydrous-N-Acetylmuramate + ATP + H2O => N-acetylmuramate 6-phosphate + ADP + H+  (cytosol)
   Genes: WP_078485706.1

8. GlcNAc-anhMurNAc tetrapeptide transport in via proton symport (periplasm)
   N-Acetyl-D-glucosamine(anhydrous)N-Acetylmuramyl-tetrapeptide [periplasm] + H+ [periplasm] => N-Acetyl-D-glucosamine(anhydrous)N-Acetylmuramyl-tetrapeptide [cytosol] + H+ [cytosol]
   Genes: WP_078485927.1

9. N-Acetyl-D-glucosamine(anhydrous)N-Acetylmuramyl-tetrapeptide amidase
   N-Acetyl-D-glucosamine(anhydrous)N-Acetylmuramyl-tetrapeptide + H2O => L-alanine-D-glutamate-meso-2,6-diaminoheptanedioate-D-alanine + N-Acetyl-D-glucosamine(anhydrous)N-Acetylmuramic acid  (cytosol)
   Genes: WP_078486640.1

10. Tetrapeptide L,D-carboxypeptidase
   L-alanine-D-glutamate-meso-2,6-diaminoheptanedioate-D-alanine + H2O => L-alanine-D-glutamate-meso-2,6-diaminoheptanedioate + D-Alanine  (cytosol)

11. UDP-N-acetylmuramate:L-alanyl-gamma-D-glutamyl-meso-diaminopimelate ligase
   L-alanine-D-glutamate-meso-2,6-diaminoheptanedioate + ATP + UDP-N-acetylmuramate => ADP + H+ + Phosphate + UDP-N-acetylmuramoyl-L-alanyl-D-gamma-glutamyl-meso-2,6-diaminopimelate  (cytosol)

12. N-Acetyl-D-glucosamine(anhydrous)N-Acetylmuramyl-tetrapeptide beta -1,4-N-acetylglucosaminidase
   N-Acetyl-D-glucosamine(anhydrous)N-Acetylmuramyl-tetrapeptide + H2O => N-Acetyl-D-glucosamine + 1,6-anhydrous-N-Acetylmuramyl-tetrapeptide  (cytosol)
   Genes: WP_078485996.1 or WP_078487000.1

13. Anhydrous-N-Acetylmuramyl-tetrapeptide amidase
   1,6-anhydrous-N-Acetylmuramyl-tetrapeptide + H2O => L-alanine-D-glutamate-meso-2,6-diaminoheptanedioate-D-alanine + 1,6-anhydrous-N-Acetylmuramate  (cytosol)
   Genes: WP_078486640.1

14. Murein D,D-endopeptidase (murein4px4p) (periplasm)
   H2O + Two disacharide linked murein units, tetrapeptide corsslinked tetrapeptide (A2pm->D-ala) (middle of chain) => Two linked disacharide tetrapeptide murein units (uncrosslinked, middle of chain)  (periplasm)

15. Murein lytic transglycosylase (murein4p4p) (periplasm)
   Two linked disacharide tetrapeptide murein units (uncrosslinked, middle of chain) => 2 N-Acetyl-D-glucosamine(anhydrous)N-Acetylmuramyl-tetrapeptide  (periplasm)
   Genes: WP_078485590.1 or WP_078486159.1 or WP_078486990.1 or WP_078487448.1 or WP_078487504.1 or WP_078488299.1

16. Murein L,D-endopeptidase (murein3px3p) (periplasm)
   H2O + Two disacharide linked murein units, tripeptide crosslinked tripeptide (A2pm->A2pm) (middle of chain) => Two linked disacharide tripeptide murein units (uncrosslinked, middle of chain)  (periplasm)
   Genes: WP_078485750.1 or WP_078485900.1 or WP_078486084.1 or WP_078486182.1 or WP_078487391.1 or WP_078487392.1 or WP_078488268.1

17. Murein lytic transglycosylase (murein3p3p) (periplasm)
   Two linked disacharide tripeptide murein units (uncrosslinked, middle of chain) => 2 N-Acetyl-D-glucosamine(anhydrous)N-Acetylmuramyl-tripeptide  (periplasm)
   Genes: WP_078485590.1 or WP_078486159.1 or WP_078486990.1 or WP_078487448.1 or WP_078487504.1 or WP_078488299.1

18. GlcNAc-anhMurNAc tripeptide transport in via proton symport (periplasm)
   N-Acetyl-D-glucosamine(anhydrous)N-Acetylmuramyl-tripeptide [periplasm] + H+ [periplasm] => N-Acetyl-D-glucosamine(anhydrous)N-Acetylmuramyl-tripeptide [cytosol] + H+ [cytosol]
   Genes: WP_078485927.1

19. N-Acetyl-D-glucosamine(anhydrous)N-Acetylmuramyl-tripeptide amidase
   N-Acetyl-D-glucosamine(anhydrous)N-Acetylmuramyl-tripeptide + H2O => L-alanine-D-glutamate-meso-2,6-diaminoheptanedioate + N-Acetyl-D-glucosamine(anhydrous)N-Acetylmuramic acid  (cytosol)
   Genes: WP_078486640.1

20. N-Acetyl-D-glucosamine(anhydrous)N-Acetylmuramyl-tripeptide beta -1,4-N-acetylglucosaminidase
   N-Acetyl-D-glucosamine(anhydrous)N-Acetylmuramyl-tripeptide + H2O => N-Acetyl-D-glucosamine + 1,6-anhydrous-N-Acetylmuramyl-tripeptide  (cytosol)
   Genes: WP_078485996.1 or WP_078487000.1

21. Anhydrous-N-Acetylmuramyl-tripeptide amidase
   1,6-anhydrous-N-Acetylmuramyl-tripeptide + H2O => L-alanine-D-glutamate-meso-2,6-diaminoheptanedioate + 1,6-anhydrous-N-Acetylmuramate  (cytosol)
   Genes: WP_078486640.1

22. Murein L,D-endopeptidase (murein5px3p) (periplasm)
   H2O + Two disacharide linked murein units, pentapeptide corsslinked tripeptide (A2pm->A2pm) (middle of chain) => Two linked disacharide pentapeptide and tripeptide murein units (uncrosslinked, middle of chain)  (periplasm)
   Genes: WP_078485750.1 or WP_078485900.1 or WP_078486084.1 or WP_078486182.1 or WP_078487391.1 or WP_078487392.1 or WP_078488268.1

23. Murein lytic transglycosylase (murein4p3p) (periplasm)
   Two linked disacharide tetrapeptide and tripeptide murein units (uncrosslinked, middle of chain) => N-Acetyl-D-glucosamine(anhydrous)N-Acetylmuramyl-tripeptide + N-Acetyl-D-glucosamine(anhydrous)N-Acetylmuramyl-tetrapeptide  (periplasm)
   Genes: WP_078485590.1 or WP_078486159.1 or WP_078486990.1 or WP_078487448.1 or WP_078487504.1 or WP_078488299.1

Genes: WP_078486640.1, WP_078485996.1, WP_078487000.1, WP_078485927.1, WP_078487989.1, WP_078485706.1, WP_078485750.1, WP_078485900.1, WP_078486084.1, WP_078486182.1, WP_078487391.1, WP_078487392.1, WP_078488268.1, WP_078485590.1, WP_078486159.1, WP_078486990.1, WP_078487448.1, WP_078487504.1, WP_078488299.1

Subsystem: Murein Recycling